Lysine degradation II

Organism: Nymphaea colorata
Source: Plant Reactome R-NCO-1119365

Inferred computationally, by protein orthology, from the curated rice pathway; names of forms and residue numbers follow that pathway's proteins.

Part of: Amino acid catabolism

Steps, following the curated links (steps without a link are placed after those that make their inputs):

Step 1. Saccharopine ---> 2-aminoadipate-6-semialdehyde
Reaction: H2O + SACN [plastid] + NAD+ [plastid stroma] => 2-aminoadipate-6-semialdehyde [plastid] + L-Glu [plastid stroma] + NADH [plastid stroma]
Enzyme or catalyst: NC1G0182190 [plastid], saccharopine dehydrogenase (NAD+, L-glutamate-forming) activity (EC 1.5.1.9)
Where:
  SACN = L-saccharopinate(1-)
  2-aminoadipate-6-semialdehyde = allysine
  L-Glu = L-glutamate(1-)

Step 2. 2-aminoadipate-6-semialdehyde + NAD + H2O ---> alpha-aminoadipate + NADH
Reaction: H2O + 2-aminoadipate-6-semialdehyde [mitochondrial matrix] + NAD+ [mitochondrial matrix] => alpha-aminoadipate [mitochondrial matrix] + NADH [mitochondrial matrix]
Enzyme or catalyst: NC8G0212880 [mitochondrial matrix], L-aminoadipate-semialdehyde dehydrogenase [NAD(P)+] activity (EC 1.2.1.31)
Where:
  alpha-aminoadipate = 2-aminoadipic acid

Step 3. 2-ketoadipate + lipoamide ---> S-glutaryldihydroliopamide + CO2
Reaction: 2-OA + LIPAM => S-glutaryldihydrolipoamide + CO2
Compartment: mitochondrial matrix
Enzyme or catalyst: NC5G0263760, oxoglutarate dehydrogenase (succinyl-transferring) activity (EC 1.2.4.2)
Where:
  2-OA = 2-oxoadipate(2-)
  LIPAM = lipoamide
  S-glutaryldihydrolipoamide = S(8)-glutaryldihydrolipoamide
Next: step 4

Step 4. S-glutaryldihydrolipoamide + succinyl-CoA ----> Glutaryl-CoA + S-succinyldihydrolipoamide
Reaction: S-glutaryldihydrolipoamide + SUCC-CoA => S-succinyldihydrolipoamide + GL-CoA
Compartment: mitochondrial matrix
Enzyme or catalyst: Homologues of 2-oxoglutarate dehydrogenase E2 component, dihydrolipoyllysine-residue succinyltransferase activity (EC 2.3.1.61)
Where:
  SUCC-CoA = succinyl-CoA(5-)
  S-succinyldihydrolipoamide = S(8)-succinyldihydrolipoamide
  GL-CoA = glutaryl-CoA(5-)
  Homologues of 2-oxoglutarate dehydrogenase E2 component = any of NC8G0305510, NC2G0037940

Members (5): NC1G0182190, NC2G0037940, NC5G0263760, NC8G0212880, NC8G0305510